Pathway: Fluorobenzoate degradation - Trinickia caryophylli
KEGG pathway tcar00364
Organism: Trinickia caryophylli (Prokaryotes > Bacteria > Betaproteobacteria > Trinickia)
Derived from the reference map by orthology, which does not show that the pathway is active here.
Class: Metabolism > Xenobiotics biodegradation and metabolism

## Reactions
- 2-Fluorobenzoate => 2-Fluorocyclohexadiene-cis,cis-1,2-diol-1-carboxylate. 2-Fluorobenzoate + NADH + H+ + Oxygen <=> 2-Fluorocyclohexadiene-cis,cis-1,2-diol-1-carboxylate + NAD+ (R08100, EC 1.14.12.10). Catalysed by benzoate/toluate 1,2-dioxygenase subunit alpha: benA (U0034_22870); benzoate/toluate 1,2-dioxygenase subunit beta: benB (U0034_22865); benzoate/toluate 1,2-dioxygenase reductase component: benC (U0034_22860).
- 2-Fluorobenzoate => 6-Fluorocyclohexadiene-cis,cis-1,2-diol-1-carboxylate. 2-Fluorobenzoate + NADH + H+ + Oxygen <=> 6-Fluorocyclohexadiene-cis,cis-1,2-diol-1-carboxylate + NAD+ (R08101, EC 1.14.12.10). Catalysed by benzoate/toluate 1,2-dioxygenase subunit alpha: benA; benzoate/toluate 1,2-dioxygenase subunit beta: benB; benzoate/toluate 1,2-dioxygenase reductase component: benC.
- 3-Fluorocatechol => 2-Fluoro-cis,cis-muconate. 3-Fluorocatechol + Oxygen <=> 2-Fluoro-cis,cis-muconate (R08114, EC 1.13.11.1). Catalysed by catechol 1,2-dioxygenase: catA (U0034_22875).
- 5-Fluoromuconolactone => 2-Maleylacetate. 5-Fluoromuconolactone + H2O <=> 2-Maleylacetate + Hydrofluoric acid (R08120, EC 3.1.1.45). Catalysed by carboxymethylenebutenolidase: U0034_27270, U0034_08910.
- 4-Fluorocatechol => 3-Fluoro-cis,cis-muconate. 4-Fluorocatechol + Oxygen <=> 3-Fluoro-cis,cis-muconate (R08115, EC 1.13.11.1). Catalysed by catechol 1,2-dioxygenase: catA.
- 3-Fluoro-cis,cis-muconate <=> 4-Fluoromuconolactone (R08116, EC 5.5.1.1). Catalysed by muconate cycloisomerase: U0034_22885.
- 4-Fluoromuconolactone => 2-Maleylacetate. 4-Fluoromuconolactone + H2O <=> 2-Maleylacetate + Hydrofluoric acid (R08121, EC 3.1.1.45). Catalysed by carboxymethylenebutenolidase: U0034_27270, U0034_08910.
- 3-Fluorobenzoate => 3-Fluorocyclohexadiene-cis,cis-1,2-diol-1-carboxylate. 3-Fluorobenzoate + NADH + Oxygen + H+ <=> 3-Fluorocyclohexadiene-cis,cis-1,2-diol-1-carboxylate + NAD+ (R08108, EC 1.14.12.10). Catalysed by benzoate/toluate 1,2-dioxygenase subunit alpha: benA; benzoate/toluate 1,2-dioxygenase subunit beta: benB; benzoate/toluate 1,2-dioxygenase reductase component: benC.
- 3-Fluorocyclohexadiene-cis,cis-1,2-diol-1-carboxylate => 3-Fluorocatechol. 3-Fluorocyclohexadiene-cis,cis-1,2-diol-1-carboxylate + NAD+ <=> 3-Fluorocatechol + NADH + CO2 + H+ (R08111, EC 1.3.1.25). Catalysed by dihydroxycyclohexadiene carboxylate dehydrogenase: U0034_22855.
- 3-Fluorobenzoate => 5-Fluorocyclohexadiene-cis,cis-1,2-diol-1-carboxylate. 3-Fluorobenzoate + NADH + H+ + Oxygen <=> 5-Fluorocyclohexadiene-cis,cis-1,2-diol-1-carboxylate + NAD+ (R08109, EC 1.14.12.10). Catalysed by benzoate/toluate 1,2-dioxygenase subunit alpha: benA; benzoate/toluate 1,2-dioxygenase subunit beta: benB; benzoate/toluate 1,2-dioxygenase reductase component: benC.
- 5-Fluorocyclohexadiene-cis,cis-1,2-diol-1-carboxylate => 4-Fluorocatechol. 5-Fluorocyclohexadiene-cis,cis-1,2-diol-1-carboxylate + NAD+ <=> 4-Fluorocatechol + NADH + CO2 + H+ (R08112, EC 1.3.1.25). Catalysed by dihydroxycyclohexadiene carboxylate dehydrogenase: U0034_22855.
- 4-Fluorobenzoate => 4-Fluorocyclohexadiene-cis,cis-1,2-diol-1-carboxylate. 4-Fluorobenzoate + NADH + H+ + Oxygen <=> 4-Fluorocyclohexadiene-cis,cis-1,2-diol-1-carboxylate + NAD+ (R08110, EC 1.14.12.10). Catalysed by benzoate/toluate 1,2-dioxygenase subunit alpha: benA; benzoate/toluate 1,2-dioxygenase subunit beta: benB; benzoate/toluate 1,2-dioxygenase reductase component: benC.
- 4-Fluorocyclohexadiene-cis,cis-1,2-diol-1-carboxylate => 4-Fluorocatechol. 4-Fluorocyclohexadiene-cis,cis-1,2-diol-1-carboxylate + NAD+ <=> 4-Fluorocatechol + NADH + CO2 + H+ (R08113, EC 1.3.1.25). Catalysed by dihydroxycyclohexadiene carboxylate dehydrogenase: U0034_22855.
